L-arabinose degradation via L-ribulose in Paenibacillus pasadenensis

Class: Carbohydrate degradation. Proteins placed by automatic annotation (unreviewed entries).

Sub-pathway: D-xylulose 5-phosphate from L-arabinose (bacterial route)
Step 1 of 3: L-arabinose isomerase (EC 5.3.1.4). Genes: araA (B8V81_0957, A0A2N5N8T4)
  beta-L-arabinopyranose = L-ribulose [RHEA:14821]
Step 2 of 3: ribulokinase (EC 2.7.1.16). Genes: araB (B8V81_0958, A0A2N5N8S1)
  D-ribulose + ATP = D-ribulose 5-phosphate + ADP + H(+) [RHEA:17601]
  L-ribulose + ATP = L-ribulose 5-phosphate + ADP + H(+) [RHEA:22072]
